Lysine metabolism in Corynebacterium falsenii DSM 44353 BL 8171
Subsystem of EMBL GEMs Corynebacterium falsenii DSM 44353 BL 8171, a genome-scale metabolic model of Corynebacterium falsenii DSM 44353 BL 8171. It holds 6 reactions and 5 genes.
The model file names no subsystems; reactions are grouped by the subsystem or pathway that their identifiers have in BiGG, VMH, KEGG or MetaCyc, so a group may be only a fragment of its pathway.

reaction | equation | compartment | EC | gene rule | PMID
LYSMO: Lysine oxygenase | L-Lysine + O2 -> CO2 + H+ + H2O + 5-Aminopentanamide | cytosol | 1.13.12.2 | - | -
APENTAMAH | H2O + 5-Aminopentanamide -> 5-Aminopentanoate + Ammonia | cytosol | 3.5.1.30 | - | -
APTNAT: 5-aminopentanoate:2-oxoglutarate aminotransferase | 2-Oxoglutarate + 5-Aminopentanoate <-> L-Glutamate + 5-Oxopentanoate | cytosol | 2.6.1.48 | LA343_RS05360 | -
OXPTNDH: Glutarate-semialdehyde:NAD+ oxidoreductase | H2O + NAD+ + 5-Oxopentanoate -> 2 H+ + NADH + Glutarate | cytosol | 1.2.1.20 | LA343_RS03485 or LA343_RS04640 or cspE | -
GLCOAS: Glutaryl-CoA synthetase | ATP + CoA + Glutarate -> ADP + Phosphate + Glutaryl-CoA | cytosol | 6.2.1.6 | - | -
GLUTCOADHc: Glutaryl-CoA dehydrogenase (citosol) | FAD + H+ + Glutaryl-CoA -> Crotonoyl-CoA + CO2 + FADH2 | cytosol | 1.3.99.7 | LA343_RS03115 | -

Genes: LA343_RS05360, LA343_RS03115, LA343_RS03485, LA343_RS04640, cspE